GMP biosynthesis in Thalassotalea agarivorans

Class: Purine metabolism. Proteins placed by automatic annotation (unreviewed entries).

Sub-pathway: GMP from XMP (L-Gln route)
Step 1 of 1: GMP synthase (glutamine-hydrolyzing) (EC 6.3.5.2). Genes: guaA (SAMN05660429_00196, A0A1H9YEN8)
  XMP + L-glutamine + ATP + H2O = GMP + L-glutamate + AMP + diphosphate + 2 H(+) [RHEA:11680]
